glycolysis > cytosolic branch > phosphoenolpyruvate carboxykinase (PEPCK);signalling > calcium;protein > postranslational modification > kinase;protein
Chlamydomonas reinhardtii, MapMan bin assignment (MapMan 3, JGI v5.5)

Parent bin: glycolysis > cytosolic branch > phosphoenolpyruvate carboxykinase (PEPCK);signalling > calcium;protein > postranslational modification
Child terms with annotated genes: glycolysis > cytosolic branch > phosphoenolpyruvate carboxykinase (PEPCK);signalling > calcium;protein > postranslational modification > kinase;protein > postranslational modification (3)

glycolysis > cytosolic branch > phosphoenolpyruvate carboxykinase (PEPCK);signalling > calcium;protein > postranslational modification > kinase;protein > postranslational modification (3):
- CHLRE_03g184450v5 (uncharacterized protein)
- CHLRE_06g296200v5 (uncharacterized protein)
- CHLRE_09g403950v5 (uncharacterized protein)
